LPS lipid A biosynthesis in Myxococcus llanfairpwllgwyngyllgogerychwyrndrobwllllantysiliogogogochensis

Class: Bacterial outer membrane biogenesis. Proteins placed by automatic annotation (unreviewed entries).

Member: glucosamine-1-phosphate N-acetyltransferase (EC 2.3.1.157); UDP-N-acetylglucosamine diphosphorylase (EC 2.7.7.23). Genes: glmU (FJV41_46855, A0A540WJ50)
  alpha-D-glucosamine 1-phosphate + acetyl-CoA = N-acetyl-alpha-D-glucosamine 1-phosphate + CoA + H(+) [RHEA:13725]
  N-acetyl-alpha-D-glucosamine 1-phosphate + UTP + H(+) = UDP-N-acetyl-alpha-D-glucosamine + diphosphate [RHEA:13509]
Member: UDP-3-O-(3-hydroxymyristoyl)glucosamine N-acyltransferase (EC 2.3.1.191). Genes: lpxD (FJV41_42300, A0A540WLI0)
  a UDP-3-O-[(3R)-3-hydroxyacyl]-alpha-D-glucosamine + a (3R)-hydroxyacyl-[ACP] = a UDP-2-N,3-O-bis[(3R)-3-hydroxyacyl]-alpha-D-glucosamine + holo-[ACP] + H(+) [RHEA:53836]
Member: lipid-A-disaccharide synthase (EC 2.4.1.182). Genes: lpxB (FJV41_42340, A0A540WM14)
  a lipid X + a UDP-2-N,3-O-bis[(3R)-3-hydroxyacyl]-alpha-D-glucosamine = a lipid A disaccharide + UDP + H(+) [RHEA:67828]
